Photosystem I in Elusimicrobiota bacterium

Genome GCA_023213235.1 (Other_Bacteria); 2 of 17 orthologous groups present.

- Ycf3, Photosystem I assembly protein Ycf3, contains TPR repeats (COG5713): M0D55_20150 (UPT74100.1, 498 aa)
- Ycf37, Photosystem I assembly protein Ycf37, contains TPR repeats (COG5714): M0D55_14875 (UPT73162.1, 517 aa)
Not found in this genome: PsaA (COG5701), PsaB (COG5702), PsaC (COG5703), PsaD (COG5704), PsaE (COG5705), PsaF (COG5706), PsaI (COG5707), PsaJ (COG5708), PsaK (COG5709), PsaL (COG5710), PsaM (COG5711), Ycf4 (COG5712), Ycf33 (COG5715), LHCA5 (COG5743), PsaX (COG5745)
